Protein ubiquitination in Onychorhynchus coronatus

Class: Protein modification. Proteins placed by automatic annotation (unreviewed entries).

Member: non-specific serine/threonine protein kinase (EC 2.7.11.1). Genes: Dcaf1 (ONYCOR_R12054, A0A7K5ZFL9)
  L-seryl-[protein] + ATP = O-phospho-L-seryl-[protein] + ADP + H(+) [RHEA:17989]
  L-threonyl-[protein] + ATP = O-phospho-L-threonyl-[protein] + ADP + H(+) [RHEA:46608]
Member: small monomeric GTPase (EC 3.6.5.2). Genes: Rab40c (ONYCOR_R07425, A0A7K6A4L6)
  GTP + H2O = GDP + phosphate + H(+) [RHEA:19669]
Other members. Genes: Asb5 (ONYCOR_R13820, A0A7K5Z8W6), Ltn1_0 (ONYCOR_R10844, A0A7K5Z910), Sh3rf1 (ONYCOR_R13813, A0A7K5Z929), Ltn1_1 (ONYCOR_R10845, A0A7K5Z982), Cblb (ONYCOR_R00413, A0A7K5Z9B6), Asb3 (ONYCOR_R10572, A0A7K5ZA09), Klhl3 (ONYCOR_R08852, A0A7K5ZB40), Fbxo31 (ONYCOR_R09355, A0A7K5ZC40), Rnf166 (ONYCOR_R09366, A0A7K5ZCD2), Znrf3 (ONYCOR_R04534, A0A7K5ZCI8), Socs5 (ONYCOR_R01849, A0A7K5ZCT1), Mycbp2 (ONYCOR_R12730, A0A7K5ZD69), Ubr1 (ONYCOR_R05976, A0A7K5ZDE3), Asb2 (ONYCOR_R01675, A0A7K5ZDH4), Siah1 (ONYCOR_R09377, A0A7K5ZE77), Dcaf13 (ONYCOR_R06362, A0A7K5ZEE7), Fbxo43 (ONYCOR_R06029, A0A7K5ZEJ2), Cul4b (ONYCOR_R12578, A0A7K5ZEU5), Cul4a (ONYCOR_R03352, A0A7K5ZF18), March4 (ONYCOR_R00197, A0A7K5ZF68), Sh3rf3 (ONYCOR_R07823, A0A7K5ZFD4), Asb14 (ONYCOR_R05877, A0A7K5ZFP4), Siah3 (ONYCOR_R05280, A0A7K5ZFZ7), Cish (ONYCOR_R12053, A0A7K5ZG01), Traf6 (ONYCOR_R05987, A0A7K5ZG95), Uba6 (ONYCOR_R12540, A0A7K5ZGK0), Cul2 (ONYCOR_R14327, A0A7K5ZHT5), Cbll1 (ONYCOR_R09555, A0A7K5ZID3), March11 (ONYCOR_R10891, A0A7K5ZIK0), Herc2 (ONYCOR_R14103, A0A7K5ZIU6), Rnf182_0 (ONYCOR_R13113, A0A7K5ZJ82), Neurl2 (ONYCOR_R00045, A0A7K5ZJG1), Ube4a (ONYCOR_R09228, A0A7K5ZJM5), Mylip (ONYCOR_R00653, A0A7K5ZJQ6), Cbl (ONYCOR_R12492, A0A7K5ZK43), Klhl36 (ONYCOR_R04673, A0A7K5ZK67), Nedd4 (ONYCOR_R03166, A0A7K5ZKT2), Fbxo25 (ONYCOR_R03850, A0A7K5ZKV5), Kctd21 (ONYCOR_R09738, A0A7K5ZL28), Dtx3l_0 (ONYCOR_R01963, A0A7K5ZL50), Klhl15 (ONYCOR_R03320, A0A7K5ZLB4), Spsb4 (ONYCOR_R12698, A0A7K5ZLQ6), Rnf182_1 (ONYCOR_R12205, A0A7K5ZLT8), Cul3 (ONYCOR_R12685, A0A7K5ZLY0), Mkrn1_0 (ONYCOR_R00627, A0A7K5ZLZ0), Mib1 (ONYCOR_R03396, A0A7K5ZME5), Fbxo5 (ONYCOR_R11448, A0A7K5ZMH0), Hectd1 (ONYCOR_R09961, A0A7K5ZMQ5), Mib2 (ONYCOR_R00344, A0A7K5ZP33), Klhl17 (ONYCOR_R00353, A0A7K5ZP66), Ube4b (ONYCOR_R02922, A0A7K5ZP96), Trip12 (ONYCOR_R03441, A0A7K5ZPI8), Spsb1 (ONYCOR_R02959, A0A7K5ZQ01), Smurf1 (ONYCOR_R10671, A0A7K5ZQR3), Ubr3 (ONYCOR_R05001, A0A7K5ZQZ9), Anapc2 (ONYCOR_R08028, A0A7K5ZR04), Rnf138 (ONYCOR_R11621, A0A7K5ZRL2), Socs1_0 (ONYCOR_R08346, A0A7K5ZRP6), Klhl22 (ONYCOR_R04757, A0A7K5ZSV4), Rnf146 (ONYCOR_R03944, A0A7K5ZTG1), Tulp4 (ONYCOR_R03765, A0A7K5ZTJ1), Asb4 (ONYCOR_R06888, A0A7K5ZTS6), Asb7 (ONYCOR_R12861, A0A7K5ZTT7), Rnf185 (ONYCOR_R04743, A0A7K5ZUI1), Prkn (ONYCOR_R07067, A0A7K5ZUM8), Dtx2 (ONYCOR_R01993, A0A7K5ZUY3), Asb6 (ONYCOR_R11127, A0A7K5ZV06), Klhl25 (ONYCOR_R11240, A0A7K5ZVB7), Rnf152 (ONYCOR_R02724, A0A7K5ZVG6), Cul5 (ONYCOR_R06652, A0A7K5ZVX0), Asb12 (ONYCOR_R01697, A0A7K5ZW64), Hecw1 (ONYCOR_R01073, A0A7K5ZWB1), Anapc16 (ONYCOR_R06562, A0A7K5ZWD3), Rnf114 (ONYCOR_R11478, A0A7K5ZWU2), Wsb2 (ONYCOR_R06537, A0A7K5ZXY4), Siah2 (ONYCOR_R11057, A0A7K5ZY49), Socs4 (ONYCOR_R06836, A0A7K5ZYC0), Uhrf1 (ONYCOR_R09588, A0A7K5ZYG6), Fbxo45 (ONYCOR_R03664, A0A7K5ZZR0), Tiparp (ONYCOR_R11079, A0A7K6A0H0), Crbn (ONYCOR_R13473, A0A7K6A0J2), Spsb3 (ONYCOR_R12762, A0A7K6A1S8), Fbxo32 (ONYCOR_R02509, A0A7K6A2E3), Cul1 (ONYCOR_R14827, A0A7K6A316), Ubac1 (ONYCOR_R00838, A0A7K6A4A9), Dtx3l_1 (ONYCOR_R01900, A0A7K6A4F5), Asb16 (ONYCOR_R01881, A0A7K6A4L9), Wsb1 (ONYCOR_R14410, A0A7K6A4P3), Ifi35_1 (ONYCOR_R15302, A0A7K6A4P4), Socs3 (ONYCOR_R04992, A0A7K6A5F0), Asb11 (ONYCOR_R13309, A0A7K6A5H9), Asb9 (ONYCOR_R13303, A0A7K6A680), Socs6 (ONYCOR_R05707, A0A7K6A6K9), Rad18 (ONYCOR_R05432, A0A7K6A6S5), Asb18 (ONYCOR_R13479, A0A7K6A708), Klhl21 (ONYCOR_R14641, A0A7K6A752), Asb1 (ONYCOR_R14773, A0A7K6A7K3), Rnf43 (ONYCOR_R11206, A0A7K6A7U1), Rnf20 (ONYCOR_R14886, A0A7K6A892), Dtx4 (ONYCOR_R02243, A0A7K6A8H4), Spop (ONYCOR_R03740, A0A7K6A8Z8), Prpf19 (ONYCOR_R11297, A0A7K6A924), Rnf2 (ONYCOR_R07134, A0A7K6A9B1), Asb10 (ONYCOR_R08265, A0A7K6A9B7), Uhrf2 (ONYCOR_R10230, A0A7K6A9C4), Nedd4l (ONYCOR_R01294, A0A7K6AAG8), Asb13 (ONYCOR_R14618, A0A7K6AB55), Socs7 (ONYCOR_R07256, A0A7K6ACC4), Keap1 (ONYCOR_R04314, A0A7K6AEN0)
